# Steroid biosynthesis - Liolophura japonica (common chiton)
KEGG pathway ljp00100
Organism: Liolophura japonica (common chiton) (Eukaryotes > Animals > other Protostomes > Mollusks)
The steps and any description are KEGG's general ones. This genome's genes are matched to them by orthology.
Only part of this genome's gene assignments is listed here.
Class: Metabolism > Lipid metabolism

Cholesterol biosynthesis, FPP => cholesterol (module M00101, partly present):
(1) trans,trans-Farnesyl diphosphate => Presqualene diphosphate. 2 trans,trans-Farnesyl diphosphate <=> Diphosphate + Presqualene diphosphate (R00702, EC 2.5.1.21). Catalysed by farnesyl-diphosphate farnesyltransferase: 135463640.
(2) Presqualene diphosphate => Squalene. Presqualene diphosphate + NADPH + H+ <=> Diphosphate + Squalene + NADP+ (R02872, EC 2.5.1.21). Catalysed by farnesyl-diphosphate farnesyltransferase: 135463640.
(3) Squalene => (S)-2,3-Epoxysqualene. Squalene + Oxygen + [Reduced NADPH---hemoprotein reductase] <=> (S)-2,3-Epoxysqualene + [Oxidized NADPH---hemoprotein reductase] + H2O (R02874, EC 1.14.14.17). Catalysed by squalene monooxygenase: 135481337.
(4) (S)-2,3-Epoxysqualene <=> Lanosterol (R03199, EC 5.4.99.7). Catalysed by lanosterol synthase: 135466196.
(5) Lanosterol => 4,4-Dimethyl-5alpha-cholesta-8,14,24-trien-3beta-ol. Lanosterol + 3 [Reduced NADPH---hemoprotein reductase] + 3 Oxygen <=> 4,4-Dimethyl-5alpha-cholesta-8,14,24-trien-3beta-ol + Formate + 3 [Oxidized NADPH---hemoprotein reductase] + 4 H2O (R05640, EC 1.14.14.154). Catalysed by sterol 14alpha-demethylase: 135477492.
(6) 4,4-Dimethyl-5alpha-cholesta-8,14,24-trien-3beta-ol => 14-Demethyllanosterol. 14-Demethyllanosterol + NADP+ <=> 4,4-Dimethyl-5alpha-cholesta-8,14,24-trien-3beta-ol + NADPH + H+ (R05639, EC 1.3.1.70). Catalysed by Delta14-sterol reductase (lamin-B receptor): 135466523.
(7) 14-Demethyllanosterol => 4alpha-Methylzymosterol-4-carboxylate. 14-Demethyllanosterol + 6 Ferrocytochrome b5 + 3 Oxygen + 6 H+ <=> 4alpha-Methylzymosterol-4-carboxylate + 6 Ferricytochrome b5 + 4 H2O (R07509, EC 1.14.18.9). Catalysed by methylsterol monooxygenase: 135477973.
(8) 4alpha-Methylzymosterol-4-carboxylate => 3-Keto-4-methylzymosterol. 4alpha-Methylzymosterol-4-carboxylate + NADP+ <=> 3-Keto-4-methylzymosterol + NADPH + H+ + CO2 (R07494, EC 1.1.1.170). Catalysed by sterol-4alpha-carboxylate 3-dehydrogenase (decarboxylating): 135472341.
(9) 3-Keto-4-methylzymosterol => 4alpha-Methylzymosterol. 3-Keto-4-methylzymosterol + NADPH + H+ <=> 4alpha-Methylzymosterol + NADP+ (R07495, EC 1.1.1.270). Catalysed by 17beta-estradiol 17-dehydrogenase / 3beta-hydroxysteroid 3-dehydrogenase: 135477742.
(10) 4alpha-Methylzymosterol => 4alpha-Carboxy-5alpha-cholesta-8,24-dien-3beta-ol. 4alpha-Methylzymosterol + 6 Ferrocytochrome b5 + 3 Oxygen + 6 H+ <=> 4alpha-Carboxy-5alpha-cholesta-8,24-dien-3beta-ol + 6 Ferricytochrome b5 + 4 H2O (R12403, EC 1.14.18.9). Catalysed by methylsterol monooxygenase: 135477973.
(11) 4alpha-Carboxy-5alpha-cholesta-8,24-dien-3beta-ol => Zymosterone. 4alpha-Carboxy-5alpha-cholesta-8,24-dien-3beta-ol + NADP+ <=> Zymosterone + NADPH + H+ + CO2 (R12404, EC 1.1.1.170). Catalysed by sterol-4alpha-carboxylate 3-dehydrogenase (decarboxylating): 135472341.
(12) Zymosterone => Zymosterol. Zymosterone + NADPH + H+ <=> Zymosterol + NADP+ (R12405, EC 1.1.1.270). Catalysed by 17beta-estradiol 17-dehydrogenase / 3beta-hydroxysteroid 3-dehydrogenase: 135477742.
(13) Zymosterol <=> 5alpha-Cholest-8-en-3beta-ol. Zymosterol + NADPH + H+ <=> 5alpha-Cholest-8-en-3beta-ol + NADP+ (R07498, EC 1.3.1.72). Catalysed by Delta24-sterol reductase: 135469980.
(14) 5alpha-Cholest-8-en-3beta-ol => Lathosterol. Lathosterol <=> 5alpha-Cholest-8-en-3beta-ol (R03353, EC 5.3.3.5). Catalysed by cholestenol Delta-isomerase: 135471152.
(15) Lathosterol => 7-Dehydrocholesterol. Reaction R07215.
(16) 7-Dehydrocholesterol => Cholesterol. Cholesterol + NAD+ <=> 7-Dehydrocholesterol + NADH + H+ (R01451, EC 1.3.1.21). Catalysed by 7-dehydrocholesterol reductase: 135471311. Alternatively: Cholesterol + NADP+ <=> 7-Dehydrocholesterol + NADPH + H+ (R01456, EC 1.3.1.21). Catalysed by 7-dehydrocholesterol reductase: 135471311.

Further reactions:
- Obtusifoliol => 4alpha-Methyl-5alpha-ergosta-8,14,24(28)-trien-3beta-ol. Obtusifoliol + 3 [Reduced NADPH---hemoprotein reductase] + 3 Oxygen <=> 4alpha-Methyl-5alpha-ergosta-8,14,24(28)-trien-3beta-ol + Formate + 3 [Oxidized NADPH---hemoprotein reductase] + 4 H2O (R05731, EC 1.14.14.154). Catalysed by sterol 14alpha-demethylase: 135477492.
- 4alpha-Methylfecosterol <=> 24-Methylenelophenol (R07484, EC 5.3.3.5). Catalysed by cholestenol Delta-isomerase: 135471152.
- 5-Dehydroavenasterol <=> Isofucosterol (R07487, EC 1.3.1.21). Catalysed by 7-dehydrocholesterol reductase: 135471311.
- Isofucosterol => beta-Sitosterol. Isofucosterol + NADPH + H+ <=> beta-Sitosterol + NADP+ (R07488, EC 1.3.1.-). Catalysed by Delta24-sterol reductase: 135469980.
- 5-Dehydroepisterol <=> 24-Methylenecholesterol (R07492, EC 1.3.1.21). Catalysed by 7-dehydrocholesterol reductase: 135471311.
- 24-Methylenecholesterol => Campesterol. 24-Methylenecholesterol + NADPH + H+ <=> Campesterol + NADP+ (R07493, EC 1.3.1.-). Catalysed by Delta24-sterol reductase: 135469980.
- 24-Methylenecholesterol => 24-epi-Campesterol. 24-Methylenecholesterol + NADPH + H+ <=> 24-epi-Campesterol + NADP+ (R11096, EC 1.3.1.-). Catalysed by Delta24-sterol reductase: 135469980.
- Lanosterol <=> 24,25-Dihydrolanosterol. Lanosterol + NADPH + H+ <=> 24,25-Dihydrolanosterol + NADP+ (R03689, EC 1.3.1.72). Catalysed by Delta24-sterol reductase: 135469980.
- Lanosterol => 4,4-Dimethyl-5alpha-cholesta-8,14,24-trien-3beta-ol. Lanosterol + 6 Reduced ferredoxin + 6 H+ + 3 Oxygen <=> 4,4-Dimethyl-5alpha-cholesta-8,14,24-trien-3beta-ol + Formate + 6 Oxidized ferredoxin + 4 H2O (R12323, EC 1.14.15.36). Catalysed by sterol 14alpha-demethylase: 135477492.
- 14-Demethyllanosterol <=> 4,4-Dimethyl-5alpha-cholesta-8-en-3beta-ol. 14-Demethyllanosterol + NADPH + H+ <=> 4,4-Dimethyl-5alpha-cholesta-8-en-3beta-ol + NADP+ (R07499, EC 1.3.1.72). Catalysed by Delta24-sterol reductase: 135469980.
- Zymosterol <=> 5alpha-Cholesta-7,24-dien-3beta-ol (R04804, EC 5.3.3.5). Catalysed by cholestenol Delta-isomerase: 135471152.
- 7-Dehydrodesmosterol <=> 7-Dehydrocholesterol. 7-Dehydrodesmosterol + NADPH + H+ <=> 7-Dehydrocholesterol + NADP+ (R07507, EC 1.3.1.72). Catalysed by Delta24-sterol reductase: 135469980.
- Lathosterol <=> 5alpha-Cholesta-7,24-dien-3beta-ol. Lathosterol + NADP+ <=> 5alpha-Cholesta-7,24-dien-3beta-ol + NADPH + H+ (R05703, EC 1.3.1.72). Catalysed by Delta24-sterol reductase: 135469980.
- Cholesterol <=> Desmosterol. Cholesterol + NADP+ <=> Desmosterol + H+ + NADPH (R01457, EC 1.3.1.72). Catalysed by Delta24-sterol reductase: 135469980.
- Cholesterol <=> Cholesterol ester. Acyl-CoA + Cholesterol <=> CoA + Cholesterol ester (R01461, EC 2.3.1.26). Catalysed by sterol O-acyltransferase: 135477406.
